(R,R)-butane-2,3-diol biosynthesis in Agrilactobacillus composti DSM 18527 = JCM 14202

Class: Polyol metabolism. Proteins placed by automatic annotation (unreviewed entries).

Sub-pathway: (R,R)-butane-2,3-diol from pyruvate
Step 2 of 3: acetolactate decarboxylase (EC 4.1.1.5). Genes: FC83_GL000127 (A0A0R1Y146)
  (2S)-2-acetolactate + H(+) = (R)-acetoin + CO2 [RHEA:21580]
